NAD biosynthesis in Tsuneonella mangrovi C9-11

Genome GCF_002269345.1 (Alphaproteobacteria); 7 of 9 orthologous groups present.

- NadB, Aspartate oxidase (COG0029; EC 1.4.3.16): CJO11_RS09830 (WP_095012554.1, 527 aa)
- NadA, Quinolinate synthase (COG0379; EC 2.5.1.72): CJO11_RS06445 (WP_095011974.1, 328 aa)
- NadC, Nicotinate-nucleotide pyrophosphorylase (COG0157; EC 2.4.2.19): CJO11_RS08720 (WP_095012359.1, 287 aa)
- NadD, Nicotinate mononucleotide adenylyltransferase (COG1057; EC 2.7.7.18): CJO11_RS07950 (WP_095012235.1, 221 aa)
- NadE, NAD+ synthase (COG0171; EC 6.3.1.5): CJO11_RS04820 (WP_095011696.1, 770 aa)
- PncC, Nicotinamide mononucleotide deamidase (COG1546; EC 3.5.1.42): CJO11_RS01070 (WP_095011047.1, 166 aa)
- NadR3, Ribosylnicotinamide kinase (COG3172; EC 2.7.1.22): CJO11_RS03115 (WP_095011401.1, 169 aa)
Not found in this genome: PncB (COG1488), NadR (COG1056)
